# Protein modification > glycosylation > N-linked glycosylation > dolichol-phosphate-linked oligosaccharide precursor assembly

Organism: Brassica rapa
Source: MapMan bin assignment (PLAZA 5.0)

Protein modification > glycosylation > N-linked glycosylation > dolichol-phosphate-linked oligosaccharide precursor assembly > UDP-N-acetylglucosamine-phosphate transferase (ALG7) (3):
- BraA04t16052Z
- BraA05t19226Z
- BraA09t40467Z

Protein modification > glycosylation > N-linked glycosylation > dolichol-phosphate-linked oligosaccharide precursor assembly > alpha-1,3-glucosyltransferase (ALG8) (1):
BraA05t19456Z

Protein modification > glycosylation > N-linked glycosylation > dolichol-phosphate-linked oligosaccharide precursor assembly > alpha-1,2 glucosyltransferase (ALG10) (1):
- BraA03t09456Z

Protein modification > glycosylation > N-linked glycosylation > dolichol-phosphate-linked oligosaccharide precursor assembly > flippase (RFT1) (2):
BraA10t44979Z BraA02t04927Z

Protein modification > glycosylation > N-linked glycosylation > dolichol-phosphate-linked oligosaccharide precursor assembly > ALG13-ALG14 UDP-N-acetylglucosamine transferase heterodimer (3):
BraA01t01985Z, BraA01t00965Z, BraA03t14197Z

Protein modification > glycosylation > N-linked glycosylation > dolichol-phosphate-linked oligosaccharide precursor assembly > beta-1,4-mannosyl-transferase (ALG1) (2):
BraA06t24419Z, BraA09t41456Z

Protein modification > glycosylation > N-linked glycosylation > dolichol-phosphate-linked oligosaccharide precursor assembly > alpha-1,3/1,6-mannosyltransferase (ALG2) (1):
BraA07t31908Z

Protein modification > glycosylation > N-linked glycosylation > dolichol-phosphate-linked oligosaccharide precursor assembly > alpha-1,2-mannosyltransferase (ALG11) (2):
BraA05t19588Z BraA04t18511Z

Protein modification > glycosylation > N-linked glycosylation > dolichol-phosphate-linked oligosaccharide precursor assembly > alpha-1,6 mannosyltransferase (ALG12) (2):
- BraA10t42287Z
- BraA09t42282Z

Protein modification > glycosylation > N-linked glycosylation > dolichol-phosphate-linked oligosaccharide precursor assembly > alpha-1,3-mannosyltransferase (ALG3) (1):
- BraA05t19016Z

Protein modification > glycosylation > N-linked glycosylation > dolichol-phosphate-linked oligosaccharide precursor assembly > alpha-1,2-mannosyltransferase (ALG9) (2):
BraA06t24441Z, BraA08t35046Z

Protein modification > glycosylation > N-linked glycosylation > dolichol-phosphate-linked oligosaccharide precursor assembly > alpha-1,3-glucosyltransferase (ALG6) (1):
BraA04t16805Z

Identifier: 18.1.1.4
Parent bin: Protein modification > glycosylation > N-linked glycosylation
Child terms with annotated genes: Protein modification > glycosylation > N-linked glycosylation > dolichol-phosphate-linked oligosaccharide precursor assembly > UDP-N-acetylglucosamine-phosphate transferase (ALG7) (3); Protein modification > glycosylation > N-linked glycosylation > dolichol-phosphate-linked oligosaccharide precursor assembly > alpha-1,3-glucosyltransferase (ALG8) (1); Protein modification > glycosylation > N-linked glycosylation > dolichol-phosphate-linked oligosaccharide precursor assembly > alpha-1,2 glucosyltransferase (ALG10) (1); Protein modification > glycosylation > N-linked glycosylation > dolichol-phosphate-linked oligosaccharide precursor assembly > flippase (RFT1) (2); Protein modification > glycosylation > N-linked glycosylation > dolichol-phosphate-linked oligosaccharide precursor assembly > ALG13-ALG14 UDP-N-acetylglucosamine transferase heterodimer (3); Protein modification > glycosylation > N-linked glycosylation > dolichol-phosphate-linked oligosaccharide precursor assembly > beta-1,4-mannosyl-transferase (ALG1) (2); Protein modification > glycosylation > N-linked glycosylation > dolichol-phosphate-linked oligosaccharide precursor assembly > alpha-1,3/1,6-mannosyltransferase (ALG2) (1); Protein modification > glycosylation > N-linked glycosylation > dolichol-phosphate-linked oligosaccharide precursor assembly > alpha-1,2-mannosyltransferase (ALG11) (2); Protein modification > glycosylation > N-linked glycosylation > dolichol-phosphate-linked oligosaccharide precursor assembly > alpha-1,6 mannosyltransferase (ALG12) (2); Protein modification > glycosylation > N-linked glycosylation > dolichol-phosphate-linked oligosaccharide precursor assembly > alpha-1,3-mannosyltransferase (ALG3) (1); Protein modification > glycosylation > N-linked glycosylation > dolichol-phosphate-linked oligosaccharide precursor assembly > alpha-1,2-mannosyltransferase (ALG9) (2); Protein modification > glycosylation > N-linked glycosylation > dolichol-phosphate-linked oligosaccharide precursor assembly > alpha-1,3-glucosyltransferase (ALG6) (1)
